Organism: Boechera stricta
Source: BstrictaCyc enzyme list, placed on PMN pathways by enzyme name (computationally predicted pathway/genome database)

Steps:
1. H+ + H2O + cytidine => uridine + ammonium (EC 3.5.4.5)
   enzyme: cytidine deaminase, encoded by Bostr.9081s0005, Bostr.7867s0812, Bostr.7867s0810, Bostr.7867s0807, Bostr.7902s0001
2. uridine + ATP => H+ + UMP + ADP (EC 2.7.1.48)
   enzyme: uridine kinase, encoded by Bostr.3288s0045, Bostr.7867s0472, Bostr.0556s0395, Bostr.22592s0002, Bostr.0556s0427, Bostr.7128s0015, Bostr.7903s0031, Bostr.7200s0096, Bostr.12659s0382
3. cytidine + ATP => CMP + ADP + H+ (EC 2.7.1.48, 2.7.1.213)
   no enzyme is linked to this step in the database

Genes (14): Bostr.9081s0005, Bostr.7867s0812, Bostr.7867s0810, Bostr.7867s0807, Bostr.7902s0001, Bostr.3288s0045, Bostr.7867s0472, Bostr.0556s0395, Bostr.22592s0002, Bostr.0556s0427, Bostr.7128s0015, Bostr.7903s0031, Bostr.7200s0096, Bostr.12659s0382

Pathway name: pyrimidine ribonucleosides salvage I

Identifier: PWY-7193
Pathway class: Pyrimidine Nucleotide Salvage
Part of: superpathway of pyrimidine ribonucleosides salvage
Linked pathways: CMP -> CMP phosphorylation; UMP -> UTP and CTP de novo biosynthesis
Evidence in the reference record: experimental

Summary (from the reference record of this pathway):
General Background The essential ribonucleoside triphosphates (UTP and CTP) can be synthesized either de novo (see superpathway of pyrimidine ribonucleotides de novo biosynthesis) or by utilizing free pyrimidine bases (uracil and cytosine) or their nucleosides (uridine and cytidine) by importing them from the environment. Both free bases and nucleosides can be imported into the cell by specialized transporters [PMID 8982282, 22616996, 22857534]. On the other hand, nucleotides (which are phosphorylated) can not be imported due to their negative charge, and thus can not be salvaged from the environment. Salvage is very important for many types of organisms and cells. Studies with the plant Arabidopsis thaliana showed that uracil salvage is necessary for early development [PMID 19563437] and that uridine salvage plays a crucial role in photoassimilate allocation and partioning [PMID 21828290]. The inability to salvage uracil caused a light-dependent dramatic pale-green to albino phenotype, dwarfism and the inability to produce viable progeny in loss-of-function mutants [PMID 19563437]. In mammals it is generally accepted that only the liver and kidney maintain de novo pyrimidine and purine synthesis, and supply other tissues and organs, including the brain, with pyrimidine nucleosides (mainly uridine) and purine nucleosides and bases for nucleotide synthesis [PMID 11782482, 15772079, 16769123]. Any of the pyrimidine bases and pyrimidine nucleosides can in theory serve as a total source of pyrimidine for ribonucleoside triphosphates biosynthesis (and subsequently for deoxyribonucleoside triphosphates synthesis). It is well documented that yeast prefer to salvage nucleobases, while animals prefer the salvage of nucleosides. About This Pathway The key enzyme in this salvage pathway is uridine-cytidine kinase (also known as uridine kinase, EC 2.7.1.48). This enzyme catalyzes the phosphorylation of the nucleosides uridine and cytidine to their monophosphate forms. The enzyme is found in archaea, bacteria, fungi, plants and animals, although some differences exists among the enzymes. For example, the enzyme from Escherichia coli prefers GTP as the phosphate donor [PMID 211379], while the mammalian enzyme prefers ATP. The enzymes from Arabidopsis thaliana are dual-domain proteins, with the second domain resembling EC 2.4.2.9, uracil phosphoribosyltransferase, although they were shown to lack such activity [PMID 19563437]. Another enzyme that participates in the salvage of nucleosides is cytidine deaminase (EC 3.5.4.5). It has been shown in Escherichia coli that exogenously supplied cytidine is not directly converted to CMP. Instead, a very active cytidine deaminase converts it rapidly to uridine, which is phosphorylated to UMP, and eventually converted to UTP and CTP. However, exogenously supplied cytidine will be phosphorylated to CMP if cytidine deaminase is blocked by mutation. This pathway was shown to be the exclusive pyrimidine ribonucleoside salvage pathway operating in potato tubers [PMID 12244448].
